Spermidine biosynthesis in Solilutibacter tolerans

Class: Amine and polyamine biosynthesis. Proteins placed by automatic annotation (unreviewed entries).

Sub-pathway: spermidine from putrescine
Step 1 of 1: spermidine synthase (EC 2.5.1.16). Genes: speE (SAMN05421546_0843, A0A1N6QYZ2)
  S-adenosyl 3-(methylsulfanyl)propylamine + putrescine = S-methyl-5'-thioadenosine + spermidine + H(+) [RHEA:12721]
